# C5-Branched dibasic acid metabolism - Pseudomonas lijiangensis
KEGG pathway plij00660
Organism: Pseudomonas lijiangensis (Prokaryotes > Bacteria > other Gammaproteobacteria > Pseudomonas)
Genes are placed on KEGG's reference pathway by orthology. The organism may not use every step.
Class: Metabolism > Carbohydrate metabolism

Isoleucine biosynthesis, pyruvate => 2-oxobutanoate (module M00535, partly present)
(1) Pyruvate => (R)-2-Methylmalate. Reaction R07399. No gene is listed for this step.
(2) (R)-2-Methylmalate <=> 2-Methylmaleate. (R)-2-Methylmalate <=> 2-Methylmaleate + H2O (R03896, EC 4.2.1.35). Catalysed by 3-isopropylmalate/(R)-2-methylmalate dehydratase large subunit: leuC (KQP88_14685); 3-isopropylmalate/(R)-2-methylmalate dehydratase small subunit: leuD (KQP88_14680).
(3) 2-Methylmaleate <=> D-erythro-3-Methylmalate. 2-Methylmaleate + H2O <=> D-erythro-3-Methylmalate (R03898, EC 4.2.1.35). Catalysed by 3-isopropylmalate/(R)-2-methylmalate dehydratase large subunit: leuC; 3-isopropylmalate/(R)-2-methylmalate dehydratase small subunit: leuD.
(4) D-erythro-3-Methylmalate <=> 2-Oxobutanoate. 2-Oxobutanoate + CO2 + NADH + H+ <=> D-erythro-3-Methylmalate + NAD+ (R00994, EC 1.1.1.85). Catalysed by 3-isopropylmalate dehydrogenase: leuB (KQP88_14670).

Further reactions
  Pyruvate => (S)-2-Acetolactate. (S)-2-Acetolactate + CO2 <=> 2 Pyruvate (R00226, EC 2.2.1.6). Catalysed by acetolactate synthase I/II/III large subunit: KQP88_04025, KQP88_18175; acetolactate synthase I/III small subunit: ilvN (KQP88_04030).
  trans-Aconitate <=> cis-Aconitate (R02244, EC 5.3.3.7). Catalysed by aconitate Delta-isomerase: KQP88_06960.
  Itaconate <=> Itaconyl-CoA. ATP + Itaconate + CoA <=> ADP + Orthophosphate + Itaconyl-CoA (R02404, EC 6.2.1.5). Catalysed by succinyl-CoA synthetase alpha subunit: sucD (KQP88_14520); succinyl-CoA synthetase beta subunit: sucC (KQP88_14525).
